# Protein biosynthesis > translation elongation > eEF1 aminoacyl-tRNA binding factor activity > eEF1B eEF1A-GDP-recycling complex

Organism: Aquilegia oxysepala
Source: MapMan bin assignment (PLAZA 5.0)

Protein biosynthesis > translation elongation > eEF1 aminoacyl-tRNA binding factor activity > eEF1B eEF1A-GDP-recycling complex > component eEF1B-beta/-delta (4):
Aqoxy5G00311, Aqoxy7G01944, Aqoxy7G02126, Aqoxy7G02433

Protein biosynthesis > translation elongation > eEF1 aminoacyl-tRNA binding factor activity > eEF1B eEF1A-GDP-recycling complex > component eEF1B-gamma (3):
Aqoxy5G00855 Aqoxy6G00115 Aqoxy7G03378

Identifier: 17.5.1.2
Parent bin: Protein biosynthesis > translation elongation > eEF1 aminoacyl-tRNA binding factor activity
Child terms with annotated genes: Protein biosynthesis > translation elongation > eEF1 aminoacyl-tRNA binding factor activity > eEF1B eEF1A-GDP-recycling complex > component eEF1B-beta/-delta (4); Protein biosynthesis > translation elongation > eEF1 aminoacyl-tRNA binding factor activity > eEF1B eEF1A-GDP-recycling complex > component eEF1B-gamma (3)
